Fatty acid beta-oxidation in Tolypocladium ophioglossoides CBS 100239

Class: Lipid metabolism. Proteins placed by automatic annotation (unreviewed entries).

Member: enoyl-CoA hydratase 2 (EC 4.2.1.119); (3R)-hydroxyacyl-CoA dehydrogenase (EC 1.1.1.n12). Genes: TOPH_07441 (A0A0L0N1H9)
  a (3R)-3-hydroxyacyl-CoA = a (2E)-enoyl-CoA + H2O [RHEA:26526]
  a (3R)-3-hydroxyacyl-CoA + NAD(+) = a 3-oxoacyl-CoA + NADH + H(+) [RHEA:32711]
